beta-Lactam resistance - Paenibacillus dendritiformis
KEGG pathway pdy01501
Organism: Paenibacillus dendritiformis (Prokaryotes > Bacteria > Bacilli > Paenibacillus)
Genes are placed on KEGG's reference pathway by orthology. The organism may not use every step.
Only part of this genome's gene assignments is listed here.
Class: Human Diseases > Drug resistance: antimicrobial

The beta-lactam antibiotics are the most widely used group of antibiotics, which exert their effect by interfering with the structural crosslinking of peptidoglycans in bacterial cell walls. Over the past decades, a rapid increase in the number of beta-lactam-resistant clinical isolates is observed. Bacterial resistance to beta-lactam antibiotics can be achieved by any of the following strategies: producing inactivating enzymes called beta-lactamases, altering the beta-lactam targets of penicillin-binding proteins (PBPs), reducing transport of beta-lactams into the periplasmic space via changes in porins, and using the mechanisms for exclusion of beta-lactams by way of efflux pumps. Resistance may result from intrinsic properties of organisms, through gene mutations, and through plasmid- and transposon-specified genes.

Interactions and regulation (reference wiring, genes placed by orthology):
* Key: -> activation, -| inhibition, => induced expression, =| repressed expression, --- binding, -+- dissociation, ..> indirect effect, -/- lost interaction, ... state change.
* bla -| beta-Lactam antibiotics
* beta-Lactam antibiotics -| QJQ58_12335 [mrcA]; QJQ58_04755 [pbp2A]; QJQ58_05515 [acrB]; QJQ58_13115 [abcA]
* beta-Lactam antibiotics -> QJQ58_01130 [oppA] group (QJQ58_01130 [oppA], QJQ58_02725 [oppA], QJQ58_09045 [oppA], QJQ58_01135 [oppB], QJQ58_02720 [oppB], QJQ58_01140 [oppC], QJQ58_02715 [oppC], QJQ58_01145 [oppD], QJQ58_02710 [oppD], QJQ58_09035 [oppD], QJQ58_01150 [oppF], QJQ58_02705 [oppF], QJQ58_09040 [oppF]) (indirect effect)
* beta-Lactam antibiotics -> QJQ58_14350 [blaR1]/QJQ58_26395 [blaR1]
* QJQ58_01130 [oppA] group -> nagZ/QJQ58_04505 [nagZ] (indirect effect)

Genes:
* nagZ (QJQ58_03260): beta-N-acetylhexosaminidase [K01207; EC 3.2.1.52]
* QJQ58_04505: glycoside hydrolase family 3 N-terminal domain-containing protein [K01207; EC 3.2.1.52]
* QJQ58_14350: M56 family metallopeptidase [K02172]
* QJQ58_26395: M56 family metallopeptidase [K02172]
* QJQ58_12335: transglycosylase domain-containing protein [K05366; EC 2.4.99.28, 3.4.16.4]
* QJQ58_01150: ABC transporter ATP-binding protein [K10823]
* QJQ58_02705: ATP-binding cassette domain-containing protein [K10823]
* QJQ58_09040: ABC transporter ATP-binding protein [K10823]
* QJQ58_04755: PBP1A family penicillin-binding protein [K12555; EC 2.4.99.28, 3.4.16.4]
* QJQ58_01130: peptide ABC transporter substrate-binding protein [K15580]
* QJQ58_02725: peptide ABC transporter substrate-binding protein [K15580]
* QJQ58_09045: peptide ABC transporter substrate-binding protein [K15580]
* QJQ58_01135: ABC transporter permease [K15581]
* QJQ58_02720: ABC transporter permease [K15581]
* QJQ58_01140: ABC transporter permease [K15582]
* QJQ58_02715: ABC transporter permease [K15582]
* QJQ58_01145: ABC transporter ATP-binding protein [K15583]
* QJQ58_02710: ABC transporter ATP-binding protein [K15583]
* QJQ58_09035: ABC transporter ATP-binding protein [K15583]
* bla (QJQ58_07385): class A beta-lactamase [K17836; EC 3.5.2.6]
* QJQ58_13115: ABC transporter ATP-binding protein [K18104; EC 7.6.2.2]
* QJQ58_05515: efflux RND transporter permease subunit [K18138]

Modules complete in this genome:
* beta-Lactam resistance, Bla system (M00627)
